One subsystem of EMBL GEMs Nocardiopsis gilva YIM 90087, a genome-scale metabolic model of Nocardiopsis gilva YIM 90087: 6 reactions and 6 genes.
The model file names no subsystems; reactions are grouped by the subsystem or pathway that their identifiers have in BiGG, VMH, KEGG or MetaCyc, so a group may be only a fragment of its pathway.

- ATP + CoA + Hexadecanoate (n-C16:0) -> AMP + Palmitoyl-CoA (n-C16:0CoA) + Diphosphate in the cytosol. Fatty acid  CoA ligase  hexadecanoate (EC 6.2.1.3), encoded by WP_017616957.1 or WP_017617820.1 or WP_017618012.1 or WP_017618724.1 or WP_017621056.1 or WP_083919862.1.
- ATP + CoA + Hexadecenoate (n-C16:1) -> AMP + Hexadecenoyl-CoA (n-C16:1CoA) + Diphosphate in the cytosol. Fatty acid  CoA ligase  hexadecenoate, encoded by WP_017617820.1 or WP_017618012.1 or WP_017621056.1 or WP_083919862.1.
- ATP + CoA + Octadecanoate (n-C18:0) -> AMP + Diphosphate + Stearoyl-CoA (n-C18:0CoA) in the cytosol. Fatty acid  CoA ligase  octadecanoate (EC 6.2.1.3), encoded by WP_017617820.1.
- ATP + CoA + Octadecenoate (n-C18:1) -> AMP + Octadecenoyl-CoA (n-C18:1CoA) + Diphosphate in the cytosol. Fatty acid  CoA ligase  octadecenoate, encoded by WP_017617820.1 or WP_017618012.1 or WP_017621056.1 or WP_083919862.1.
- ATP + CoA + Arachidic acid -> AMP + Diphosphate + Arachidyl coenzyme A in the cytosol. Fatty-acid--CoA ligase, encoded by WP_017617820.1.
- ATP + CoA + Octanoate (n-C8:0) -> AMP + Octanoyl-CoA (n-C8:0CoA) + Diphosphate in the cytosol. Fatty-acid--CoA ligase (octanoate) (EC 6.2.1.3), encoded by WP_017617820.1.

Subsystem: Fatty acid activation